# mRNA surveillance pathway - Zootermopsis nevadensis (dampwood termite)
KEGG pathway zne03015
Organism: Zootermopsis nevadensis (dampwood termite) (Eukaryotes > Animals > Insects > other Insecta)
The steps and any description are KEGG's general ones. This genome's genes are matched to them by orthology.
Class: Genetic Information Processing > Translation

The mRNA surveillance pathway is a quality control mechanism that detects and degrades abnormal mRNAs. These pathways include nonsense-mediated mRNA decay (NMD), nonstop mRNA decay (NSD), and no-go decay (NGD). NMD is a mechanism that eliminates mRNAs containing premature translation-termination codons (PTCs). In vertebrates, PTCs trigger efficient NMD when located upstream of an exon junction complex (EJC). Upf3, together with Upf1 and Upf2, may signal the presence of the PTC to the 5'end of the transcript, resulting in decapping and rapid exonucleolytic digestion of the mRNA. In the NSD pathway, which targets mRNAs lacking termination codons, the ribosome is believed to translate through the 3' untranslated region and stall at the end of the poly(A) tail. NSD involves an eRF3-like protein, Ski7p, which is hypothesized to bind the empty A site of the ribosome and recruit the exosome to degrade the mRNA from the 3' end. NGD targets mRNAs with stalls in translation elongation for endonucleolytic cleavage in a process involving the Dom34 and Hbs1 proteins.

Interactions and regulation (reference wiring, genes placed by orthology)
- Key: -> activation, -| inhibition, => induced expression, =| repressed expression, --- binding, -+- dissociation, ..> indirect effect, -/- lost interaction, ... state change.
- Cbp80 --- Cbp20; Upf1
- Cpsf5 --- Cpsf6
- cbc --- 110832246 [PCF11]
- the complex of Fip1/110840697 [FIP1L1] + Cpsf73 + Cpsf100 + Cpsf160 + Clp --- the complex of Wdr33 + Wdr82 + 110835417 [PPP1C]/110826901 [PPP1C]/110829493 [PPP1C] + Ssu72
- 110840975 [NXF]/110830030 [NXF]/110830540 [NXF] --- Nxt1
- Sym --- the complex of CstF50 + CstF64 + su(f)
- Hrb27C/Rbp6/msi --- pAbp
- eRF1 --- the complex of Upf1 + Upf2 + 110835259 [UPF3]
- the complex of Upf1 + Upf2 + 110835259 [UPF3] --- eRF3
- eRF3 --- pAbp
- nonC --- mts group (mts, tws, Pp2A-29B, 110840405 [PPP2R3], 110832008 [PPP2R3], 110828897 [PPP2R5], 110829998 [PPP2R5]); 110831169 [SMG7]
- nonC -> Upf1 (phosphorylation, binding/association)
- 110831169 [SMG7] --- Smg5; Upf1
- Smg5 --- Upf1
- mts group --- Smg5; 110838517 [SMG6]
- 110838517 [SMG6] --- Upf1
- HBS1 --- pelo

Genes
- Cbp80 (110830956): nuclear cap-binding protein subunit 1 [K12882]
- Cbp20 (110831965): nuclear cap-binding protein subunit 2 isoform X1 [K12883]
- 110835259: regulator of nonsense transcripts 3B-like [K14328]
- tsu (110834741): RNA-binding protein 8A [K12876]
- btz (110836916): protein CASC3-like isoform X1 [K14323]
- 110829028: eukaryotic initiation factor 4A-III [K13025; EC 5.6.2.7]
- Bin1 (110841463): histone deacetylase complex subunit SAP18 [K14324]
- Pnn (110831674): pinin [K13114]
- Acn (110830054): apoptotic chromatin condensation inducer in the nucleus [K12875]
- 110830153: RNA-binding protein with serine-rich domain 1-B-like isoform X1 [K14325]
- Ref1 (110839222): THO complex subunit 4 [K12881]
- Dbp80 (110830594): DEAD-box helicase Dbp80 [K18655; EC 5.6.2.7]
- 110841054: nucleoporin GLE1-like [K18723]
- 110835452: nucleoporin GLE1-like [K18723]
- 110840975: nuclear RNA export factor 1-like [K14284]
- 110830030: nuclear RNA export factor 1-like isoform X1 [K14284]
- 110830540: nuclear RNA export factor 1-like [K14284]
- Nxt1 (110837944): NTF2-related export protein [K14285]
- Hel25E (110834555): ATP-dependent RNA helicase WM6 [K12812; EC 5.6.2.7]
- Pym (110839534): partner of Y14 and mago isoform X1 [K14294]
- Srrm1 (110828702): LOW QUALITY PROTEIN: serine/arginine repetitive matrix protein 1-like [K13171]
- mRNA-cap (110830940): mRNA-capping enzyme [K13917; EC 2.7.7.50, 3.6.1.74]
- Rnmt (110831141): mRNA cap guanine-N7 methyltransferase isoform X1 [K00565; EC 2.1.1.56]
- 110829399: RNA-binding protein cabeza-like isoform X1 [K13098]
- TBPH (110827530): uncharacterized protein LOC110827530 isoform X1 [K23600]
- Pabp2 (110838734): polyadenylate-binding protein 2-B isoform X1 [K14396]
- Cpsf5 (110834704): cleavage and polyadenylation specificity factor subunit 5 isoform X1 [K14397]
- Cpsf6 (110828295): cleavage and polyadenylation specificity factor subunit CG7185 isoform X1 [K14398]
- hrg (110835512): poly(A) polymerase type 3 [K14376; EC 2.7.7.19]
- cbc (110837369): protein CLP1 homolog [K14399; EC 2.7.1.78]
- 110832246: uncharacterized protein LOC110832246 [K14400]
- Cpsf160 (110837771): cleavage and polyadenylation specificity factor subunit 1 [K14401]
- Cpsf100 (110827647): probable cleavage and polyadenylation specificity factor subunit 2 isoform X1 [K14402]
- Cpsf73 (110827382): cleavage and polyadenylation specificity factor 73 isoform X1 [K14403; EC 3.1.27.-]
- Clp (110838662): cleavage and polyadenylation specificity factor subunit 4 [K14404]
- 110840697: pre-mRNA 3'-end-processing factor FIP1-like [K14405]
- Fip1 (110834207): pre-mRNA 3'-end-processing factor FIP1-like [K14405]
- Wdr33 (110832897): uncharacterized protein LOC110832897 [K15542]
- Wdr82 (110837511): WD repeat-containing protein 82 [K14962]
- 110835417: serine/threonine-protein phosphatase alpha-2 isoform-like isoform X1 [K06269; EC 3.1.3.16]
- 110826901: serine/threonine-protein phosphatase alpha-2 isoform [K06269; EC 3.1.3.16]
- 110829493: serine/threonine-protein phosphatase PP1-beta catalytic subunit [K06269; EC 3.1.3.16]
- Ssu72 (110830354): RNA polymerase II subunit A C-terminal domain phosphatase SSU72 [K15544; EC 3.1.3.16]
- CstF50 (110827249): cleavage stimulation factor subunit 1 [K14406]
- CstF64 (110834217): cleavage stimulation factor subunit 2 isoform X1 [K14407]
- su(f) (110832488): protein suppressor of forked isoform X1 [K14408]
- Sym (110828089): symplekin [K06100]
- Hrb27C (110838092): heterogeneous nuclear ribonucleoprotein 27C isoform X1 [K14411]
- Rbp6 (110835991): RNA-binding protein Musashi homolog Rbp6-like [K14411]
- msi (110830538): RNA-binding protein Musashi homolog 2-like [K14411]
- pAbp (110827922): polyadenylate-binding protein 1 [K13126]
- eRF1 (110837762): eukaryotic peptide chain release factor subunit 1 isoform X1 [K03265]
- eRF3 (110835760): eukaryotic peptide chain release factor GTP-binding subunit ERF3A isoform X1 [K03267]
- Upf1 (110838082): regulator of nonsense transcripts 1 [K14326; EC 5.6.2.5, 5.6.2.3]
- Upf2 (110828216): regulator of nonsense transcripts 2 isoform X1 [K14327]
- nonC (110836028): serine/threonine-protein kinase SMG1 isoform X1 [K08873; EC 2.7.11.1]
- 110831169: protein SMG7-like [K14409]
- Smg5 (110830960): protein SMG5 isoform X1 [K11125]
- 110838517: telomerase-binding protein EST1A-like [K11124; EC 3.1.-.-]
- mts (110831023): serine/threonine-protein phosphatase 2A catalytic subunit alpha isoform isoform X1 [K04382; EC 3.1.3.16]
- Pp2A-29B (110839728): serine/threonine-protein phosphatase 2A 65 kDa regulatory subunit A alpha isoform isoform X1 [K03456]
- tws (110835315): protein phosphatase PP2A 55 kDa regulatory subunit isoform X1 [K04354]
- 110840405: serine/threonine-protein phosphatase 2A regulatory subunit B'' subunit gamma-like isoform X1 [K11583]
- 110832008: uncharacterized protein LOC110832008 isoform X1 [K11583]
- 110828897: serine/threonine-protein phosphatase 2A 56 kDa regulatory subunit epsilon isoform-like isoform X1 [K11584]
- 110829998: serine/threonine-protein phosphatase 2A 56 kDa regulatory subunit gamma isoform-like isoform X1 [K11584]
- HBS1 (110830651): HBS1-like protein isoform X1 [K14416]
- pelo (110827507): protein pelota isoform X1 [K06965]
